A KEGG organism pathway
Organism: Planococcus daihaiensis (Prokaryotes > Bacteria > Bacilli > Planococcus)
The steps and any description are KEGG's general ones. This genome's genes are matched to them by orthology.
Only part of this genome's gene assignments is listed here.

Genes
- atpE (DHX103_04130): F-type H+-transporting ATPase subunit c [K02110]
- atpA (DHX103_04115): F-type H+/Na+-transporting ATPase subunit alpha [K02111; EC 7.1.2.2, 7.2.2.1]
- atpD (DHX103_04105): F-type H+/Na+-transporting ATPase subunit beta [K02112; EC 7.1.2.2, 7.2.2.1]
- ctaF (DHX103_02130): cytochrome c oxidase subunit IV [K02277; EC 7.1.1.9]
- qcrB (DHX103_00940): quinol---cytochrome c reductase cytochrome b subunit, bacillus type [K03887; EC 7.1.1.8]

This pathway is Oxidative phosphorylation - Planococcus daihaiensis.
KEGG pathway pdai00190
Class: Metabolism > Energy metabolism

Modules complete in this genome
- Cytochrome bc1 complex respiratory unit (M00151)
- Cytochrome c oxidase, prokaryotes (M00155)
- F-type ATPase, prokaryotes and chloroplasts (M00157)
